Pathway: Aminoacyl-tRNA biosynthesis - Zhongshania aliphaticivorans
KEGG pathway zal00970
Organism: Zhongshania aliphaticivorans (Prokaryotes > Bacteria > other Gammaproteobacteria > Zhongshania)
Derived from the reference map by orthology, which does not show that the pathway is active here.
Only part of this genome's gene assignments is listed here.
Class: Genetic Information Processing > Translation

[Reactions]
  L-Tyrosine => L-Tyrosyl-tRNA(Tyr). ATP + L-Tyrosine + tRNA(Tyr) <=> AMP + Diphosphate + L-Tyrosyl-tRNA(Tyr) (R02918, EC 6.1.1.1). Catalysed by tyrosyl-tRNA synthetase: AZF00_02005.
  L-Alanine => L-Alanyl-tRNA. ATP + L-Alanine + tRNA(Ala) <=> AMP + Diphosphate + L-Alanyl-tRNA (R03038, EC 6.1.1.7). Catalysed by alanyl-tRNA synthetase: AZF00_06330.
  L-Arginine => L-Arginyl-tRNA(Arg). ATP + L-Arginine + tRNA(Arg) <=> AMP + Diphosphate + L-Arginyl-tRNA(Arg) (R03646, EC 6.1.1.19). Catalysed by arginyl-tRNA synthetase: argS (AZF00_16955).
  L-Asparaginyl-tRNA(Asn) => L-Aspartyl-tRNA(Asn). L-Asparaginyl-tRNA(Asn) + L-Glutamate + Orthophosphate + ADP <=> L-Aspartyl-tRNA(Asn) + L-Glutamine + ATP + H2O (R04212, EC 6.3.5.6). Catalysed by aspartyl-tRNA(Asn)/glutamyl-tRNA(Gln) amidotransferase subunit A: AZF00_14820; aspartyl-tRNA(Asn)/glutamyl-tRNA(Gln) amidotransferase subunit B: gatB (AZF00_14825); aspartyl-tRNA(Asn)/glutamyl-tRNA(Gln) amidotransferase subunit C: AZF00_14815.
  L-Cysteine => L-Cysteinyl-tRNA(Cys). ATP + L-Cysteine + tRNA(Cys) <=> AMP + Diphosphate + L-Cysteinyl-tRNA(Cys) (R03650, EC 6.1.1.16). Catalysed by cysteinyl-tRNA synthetase: AZF00_10110.
  L-Glutamine => Glutaminyl-tRNA. ATP + L-Glutamine + tRNA(Gln) <=> AMP + Diphosphate + Glutaminyl-tRNA (R03652, EC 6.1.1.18). Catalysed by glutaminyl-tRNA synthetase: AZF00_10115.
  Glutaminyl-tRNA => L-Glutamyl-tRNA(Gln). Glutaminyl-tRNA + L-Glutamate + Orthophosphate + ADP <=> L-Glutamyl-tRNA(Gln) + L-Glutamine + ATP + H2O (R03905, EC 6.3.5.7). Catalysed by aspartyl-tRNA(Asn)/glutamyl-tRNA(Gln) amidotransferase subunit A: AZF00_14820; aspartyl-tRNA(Asn)/glutamyl-tRNA(Gln) amidotransferase subunit B: gatB; aspartyl-tRNA(Asn)/glutamyl-tRNA(Gln) amidotransferase subunit C: AZF00_14815; glutamyl-tRNA(Gln) amidotransferase subunit D: AZF00_10415.
  Glycine => Glycyl-tRNA(Gly). ATP + Glycine + tRNA(Gly) <=> AMP + Diphosphate + Glycyl-tRNA(Gly) (R03654, EC 6.1.1.14). Catalysed by glycyl-tRNA synthetase alpha chain: AZF00_18740; glycyl-tRNA synthetase beta chain: AZF00_18735.
  L-Histidine => L-Histidyl-tRNA(His). ATP + L-Histidine + tRNA(His) <=> AMP + Diphosphate + L-Histidyl-tRNA(His) (R03655, EC 6.1.1.21). Catalysed by histidyl-tRNA synthetase: AZF00_12335.
  L-Isoleucine => L-Isoleucyl-tRNA(Ile). ATP + L-Isoleucine + tRNA(Ile) <=> AMP + Diphosphate + L-Isoleucyl-tRNA(Ile) (R03656, EC 6.1.1.5). Catalysed by isoleucyl-tRNA synthetase: ileS (AZF00_14255).
  L-Leucine => L-Leucyl-tRNA. ATP + L-Leucine + tRNA(Leu) <=> AMP + Diphosphate + L-Leucyl-tRNA (R03657, EC 6.1.1.4). Catalysed by leucyl-tRNA synthetase: leuS (AZF00_14995).
  L-Lysine => L-Lysyl-tRNA. ATP + L-Lysine + tRNA(Lys) <=> AMP + Diphosphate + L-Lysyl-tRNA (R03658, EC 6.1.1.6). Catalysed by lysyl-tRNA synthetase, class II: AZF00_10275.
  L-Methionine => L-Methionyl-tRNA. ATP + L-Methionine + tRNA(Met) <=> AMP + Diphosphate + L-Methionyl-tRNA (R03659, EC 6.1.1.10). Catalysed by methionyl-tRNA synthetase: metG (AZF00_05110).
  L-Methionyl-tRNA + 10-Formyltetrahydrofolate <=> Tetrahydrofolate + N-Formylmethionyl-tRNA (R03940, EC 2.1.2.9). Catalysed by methionyl-tRNA formyltransferase: fmt (AZF00_18780).
  L-Phenylalanine => L-Phenylalanyl-tRNA(Phe). ATP + L-Phenylalanine + tRNA(Phe) <=> AMP + Diphosphate + L-Phenylalanyl-tRNA(Phe) (R03660, EC 6.1.1.20). Catalysed by phenylalanyl-tRNA synthetase alpha chain: AZF00_06665; phenylalanyl-tRNA synthetase beta chain: AZF00_06670.
  L-Proline => L-Prolyl-tRNA(Pro). ATP + L-Proline + tRNA(Pro) <=> AMP + Diphosphate + L-Prolyl-tRNA(Pro) (R03661, EC 6.1.1.15). Catalysed by prolyl-tRNA synthetase: AZF00_05580.
  L-Serine => L-Seryl-tRNA(Ser). ATP + L-Serine + tRNA(Ser) <=> AMP + Diphosphate + L-Seryl-tRNA(Ser) (R03662, EC 6.1.1.11). Catalysed by seryl-tRNA synthetase: AZF00_08370.
  L-Threonine => L-Threonyl-tRNA(Thr). ATP + L-Threonine + tRNA(Thr) <=> AMP + Diphosphate + L-Threonyl-tRNA(Thr) (R03663, EC 6.1.1.3). Catalysed by threonyl-tRNA synthetase: AZF00_06645.
  L-Tryptophan => L-Tryptophanyl-tRNA(Trp). ATP + L-Tryptophan + tRNA(Trp) <=> AMP + Diphosphate + L-Tryptophanyl-tRNA(Trp) (R03664, EC 6.1.1.2). Catalysed by tryptophanyl-tRNA synthetase: AZF00_07290.
  L-Valine => L-Valyl-tRNA(Val). ATP + L-Valine + tRNA(Val) <=> AMP + Diphosphate + L-Valyl-tRNA(Val) (R03665, EC 6.1.1.9). Catalysed by valyl-tRNA synthetase: AZF00_11190.
  L-Aspartate => L-Aspartyl-tRNA(Asp). tRNA(Asp) + L-Aspartate + ATP <=> L-Aspartyl-tRNA(Asp) + Diphosphate + AMP (R05577, EC 6.1.1.12). Catalysed by aspartyl-tRNA synthetase: AZF00_05600.
  L-Glutamate => L-Glutamyl-tRNA(Glu). tRNA(Glu) + L-Glutamate + ATP <=> L-Glutamyl-tRNA(Glu) + Diphosphate + AMP (R05578, EC 6.1.1.17). Catalysed by glutamyl-tRNA synthetase: AZF00_07665.
  L-Serine => L-Seryl-tRNA(Sec). ATP + L-Serine + tRNA(Sec) <=> AMP + Diphosphate + L-Seryl-tRNA(Sec) (R08218, EC 6.1.1.11). Catalysed by seryl-tRNA synthetase: AZF00_08370.

[Other genes on the map]
  AZF00_03680: tRNA-Ala [K14218]
  AZF00_06860: tRNA-Asp [K14221]
  AZF00_10080: tRNA-His [K14226]
  AZF00_02075: tRNA-Trp [K14235]
